A KEGG organism pathway
Organism: Capricornis sumatraensis (Sumatran serow) (Eukaryotes > Animals > Mammals > Artiodactyla)
Genes are placed on KEGG's reference pathway by orthology. The organism may not use every step.

## Interactions and regulation (reference wiring, genes placed by orthology)
  LFNG/MFNG/RFNG activates and inhibits NOTCH1 group (NOTCH1, NOTCH2, NOTCH3, NOTCH4).
  NOTCH1 group activates DTX2 group (DTX2, DTX3, DTX3L, DTX4, DTX1).
  NOTCH1 group is linked to RBPJ/RBPJL via Notch intracellular domain.
  RBPJ/RBPJL induces expression of HES1/HES5, PTCRA and HEYL/HEY1/HEY2.
  RBPJ/RBPJL binds SNW1.
  DLL4/DLL1/DLL3 activates NOTCH1 group.
  JAG1/JAG2 activates and inhibits NOTCH1 group.
  ADAM17 activates NOTCH1 group.
  NUMB/NUMBL inhibits NOTCH1 group.
  ITCH inhibits NOTCH1 group by ubiquitination.
  The complex of APH1A/APH1B + PSEN1/PSEN2 + PSENEN + NCSTN activates NOTCH1 group.
  CREBBP group (CREBBP, EP300, KAT2B, KAT2A) activates RBPJ/RBPJL.
  DVL3/DVL2/DVL1 inhibits NOTCH1 group.
  SPEN inhibits RBPJ/RBPJL.
  The complex of HDAC1/HDAC2 + CTBP2/CTBP1 inhibits RBPJ/RBPJL.
  HES1 inhibits RBPJ/RBPJL.
  The complex of HDAC1/HDAC2 + TLE3 group (TLE3, TLE4, TLE1, TLE2, TLE6, TLE7) inhibits RBPJ/RBPJL.
  The complex of HDAC1/HDAC2 + CIRSR + NCOR2 inhibits RBPJ/RBPJL.
  ATXN1/ATXN1L inhibits RBPJ/RBPJL.

## Genes
  DVL3 (138072666): segment polarity protein dishevelled [K02353]
  DVL2 (138083357): segment polarity protein dishevelled [K02353]
  DVL1 (138090375): segment polarity protein dishevelled [K02353]
  NOTCH1 (138081710): Notch 1 [K02599]
  CTBP2 (138070283): C-terminal binding protein [K04496; EC 1.1.1.428]
  CTBP1 (138081781): C-terminal binding protein [K04496; EC 1.1.1.428]
  TLE3 (138072960): groucho [K04497]
  TLE4 (138081015): groucho [K04497]
  TLE1 (138081190): groucho [K04497]
  TLE2 (138085395): groucho [K04497]
  TLE6 (138086207): groucho [K04497]
  TLE7 (138096765): groucho [K04497]
  CREBBP (138076099): E1A/CREB-binding protein [K04498; EC 2.3.1.48]
  EP300 (138077895): E1A/CREB-binding protein [K04498; EC 2.3.1.48]
  PSEN1 (138072946): presenilin 1 [K04505; EC 3.4.23.-]
  PSEN2 (138090184): presenilin 2 [K04522; EC 3.4.23.-]
  ITCH (138091679): E3 ubiquitin-protein ligase Itchy [K05632; EC 2.3.2.26]
  LFNG (138076442): fringe [K05948; EC 2.4.1.222]
  MFNG (138078160): fringe [K05948; EC 2.4.1.222]
  RFNG (138083787): fringe [K05948; EC 2.4.1.222]
  DLL4 (138072760): delta [K06051]
  DLL1 (138089487): delta [K06051]
  DLL3 (138097194): delta [K06051]
  JAG1 (138091844): jagged-1 [K06052]
  RBPJ (138082413): recombining binding protein suppressor of hairless [K06053]
  RBPJL (138091644): recombining binding protein suppressor of hairless [K06053]
  HES1 (138078123): hairy and enhancer of split 1 [K06054]
  HES5 (138090884): hairy and enhancer of split 5 [K06055]
  PTCRA (138069774): pre T-cell antigen receptor alpha [K06056]
  NUMB (138074076): numb [K06057]
  NUMBL (138096173): numb [K06057]
  DTX2 (138075395): deltex [K06058; EC 2.3.2.27]
  DTX3 (138078194): deltex [K06058; EC 2.3.2.27]
  DTX3L (138080902): deltex [K06058; EC 2.3.2.27]
  DTX4 (138093005): deltex [K06058; EC 2.3.2.27]
  DTX1 (138093862): deltex [K06058; EC 2.3.2.27]
  ADAM17 (138084672): disintegrin and metalloproteinase domain-containing protein 17 [K06059; EC 3.4.24.86]
  KAT2B (138072644): histone acetyltransferase [K06062; EC 2.3.1.48]
  KAT2A (138083228): histone acetyltransferase [K06062; EC 2.3.1.48]
  SNW1 (138072654): SNW domain-containing protein 1 [K06063]
  NCOR2 (138093711): nuclear receptor co-repressor 2 [K06065]
  CIRSR (138076417): CBF1 interacting corepressor [K06066]
  HDAC1 (138075432): histone deacetylase 1/2 [K06067; EC 3.5.1.98]
  HDAC2 (138089533): histone deacetylase 1/2 [K06067; EC 3.5.1.98]
  PSENEN (138096542): presenilin enhancer 2 [K06170]
  NCSTN (138071977): nicastrin [K06171]
  APH1A (138073243): gamma-secretase subunit APH-1 [K06172]
  APH1B (138074477): gamma-secretase subunit APH-1 [K06172]
  HEYL (138073109): hairy and enhancer of split related with YRPW motif [K09091]
  HEY1 (138088455): hairy and enhancer of split related with YRPW motif [K09091]
  HEY2 (138089852): hairy and enhancer of split related with YRPW motif [K09091]
  NOTCH2 (138069268): Notch 2 [K20994]
  NOTCH3 (138085346): Notch 3 [K20995]
  NOTCH4 (138069683): Notch 4 [K20996]
  JAG2 (138095102): jagged-2 [K21635]
  ATXN1 (138069642): ataxin-1 [K23616]
  ATXN1L (138097164): ataxin-1 [K23616]
  SPEN (138090411): Msx2-interacting protein [K25100]

The pathway described above: Notch signaling pathway - Capricornis sumatraensis (Sumatran serow)
KEGG pathway csum04330
Class: Environmental Information Processing > Signal transduction

The Notch signaling pathway is an evolutionarily conserved, intercellular signaling mechanism essential for proper embryonic development in all metazoan organisms in the Animal kingdom. The Notch proteins (Notch1-Notch4 in vertebrates) are single-pass receptors that are activated by the Delta (or Delta-like) and Jagged/Serrate families of membrane-bound ligands. They are transported to the plasma membrane as cleaved, but otherwise intact polypeptides. Interaction with ligand leads to two additional proteolytic cleavages that liberate the Notch intracellular domain (NICD) from the plasma membrane. The NICD translocates to the nucleus, where it forms a complex with the DNA binding protein CSL, displacing a histone deacetylase (HDAc)-co-repressor (CoR) complex from CSL. Components of an activation complex, such as MAML1 and histone acetyltransferases (HATs), are recruited to the NICD-CSL complex, leading to the transcriptional activation of Notch target genes.
